A KEGG organism pathway
Organism: Nitrospira sp. KM1 (Prokaryotes > Bacteria > Nitrospirota > Nitrospira)
Genes are placed on KEGG's reference pathway by orthology. The organism may not use every step.
Only part of this genome's gene assignments is listed here.

Reaction sequence 1
1) D-Fructose 6-phosphate <=> D-Mannose 6-phosphate. D-Mannose 6-phosphate <=> D-Fructose 6-phosphate (R00772, EC 5.3.1.8). Catalysed by mannose-1-phosphate guanylyltransferase / mannose-6-phosphate isomerase: cpsB (W02_13350).
2) D-Mannose 6-phosphate <=> D-Mannose 1-phosphate (R01818, EC 5.4.2.8). Catalysed by phosphomannomutase / phosphoglucomutase: manB_pgm (W02_13340).
3) D-Mannose 1-phosphate => GDP-mannose. GTP + D-Mannose 1-phosphate <=> Diphosphate + GDP-mannose (R00885, EC 2.7.7.13). Catalysed by mannose-1-phosphate guanylyltransferase: W02_15800; mannose-1-phosphate guanylyltransferase / mannose-6-phosphate isomerase: cpsB.

Reaction sequence 2
1) GDP-mannose => GDP-4-dehydro-6-deoxy-D-mannose. GDP-mannose <=> GDP-4-dehydro-6-deoxy-D-mannose + H2O (R00888, EC 4.2.1.47). Catalysed by GDPmannose 4,6-dehydratase: gmd (W02_07050).
2) GDP-4-dehydro-6-deoxy-D-mannose => GDP-L-fucose. GDP-L-fucose + NADP+ <=> GDP-4-dehydro-6-deoxy-D-mannose + NADPH + H+ (R05692, EC 1.1.1.271). Catalysed by GDP-L-fucose synthase: fcl (W02_07040).

Further reactions
* D-Fructose => D-Fructose 6-phosphate. ATP + D-Fructose <=> ADP + D-Fructose 6-phosphate (R00760, EC 2.7.1.4). Catalysed by fructokinase: W02_39460.
* D-Fructose 1,6-bisphosphate => D-Fructose 6-phosphate. D-Fructose 1,6-bisphosphate + H2O <=> D-Fructose 6-phosphate + Orthophosphate (R00762, EC 3.1.3.11). Catalysed by fructose-1,6-bisphosphatase I: fbp (W02_13320).
* D-Fructose 1,6-bisphosphate <=> D-Glyceraldehyde 3-phosphate. D-Fructose 1,6-bisphosphate <=> Glycerone phosphate + D-Glyceraldehyde 3-phosphate (R01068, EC 4.1.2.13). Catalysed by fructose-bisphosphate aldolase, class I: fbaB (W02_13310).
* D-Glyceraldehyde 3-phosphate <=> Glycerone phosphate (R01015, EC 5.3.1.1). Catalysed by triosephosphate isomerase (TIM): tpiA (W02_33720).
* D-Fructose 1-phosphate <=> Glycerone phosphate + D-Glyceraldehyde (R02568, EC 4.1.2.13). Catalysed by fructose-bisphosphate aldolase, class I: fbaB.
* 2-(alpha-D-Mannosyl)-3-phosphoglycerate => 2-O-(alpha-D-Mannosyl)-D-glycerate. 2-(alpha-D-Mannosyl)-3-phosphoglycerate + H2O <=> 2-O-(alpha-D-Mannosyl)-D-glycerate + Orthophosphate (R05790, EC 3.1.3.70). Catalysed by mannosyl-3-phosphoglycerate phosphatase: W02_11110.

The pathway described above: Fructose and mannose metabolism - Nitrospira sp. KM1
KEGG pathway nif00051
Class: Metabolism > Carbohydrate metabolism

Modules complete in this genome
* GDP-L-Fuc biosynthesis, GDP-Man => GDP-L-Fuc (M01016)
* GDP-Man biosynthesis, Fru-6P => GDP-Man (M01000)
